Transport in Lelliottia amnigena (part 4 of 4)
Subsystem of Lelliottia_amnigena_S43_bc43_testmultiplegenomes (TheMEMOLab/SalmonMicrobialGenomeAtlas_SMGA), a genome-scale metabolic model of Lelliottia amnigena. It holds 205 reactions and 679 genes.
The model file names no subsystems; reactions are grouped by the subsystem or pathway that their identifiers have in BiGG, VMH, KEGG or MetaCyc, so a group may be only a fragment of its pathway.

reaction | equation | compartment | EC | gene rule | PMID
R_rxn08781: TRANS RXN 24cp | H+ [extracellular space] + Lactose [extracellular space] <=> H+ [cytosol] + Lactose [cytosol] | several | - | Lelliottia_amnigena_S43_bc43__testmultiplegenomes.RAST.CDS.4989 | -
R_rxn08869: maltohexaose transport via ABC system periplasm | ATP [cytosol] + H2O [cytosol] + Maltohexaose [extracellular space] => H+ [cytosol] + ADP [cytosol] + Phosphate [cytosol] + Maltohexaose [cytosol] | several | - | Lelliottia_amnigena_S43_bc43__testmultiplegenomes.RAST.CDS.221 or (Lelliottia_amnigena_S43_bc43__testmultiplegenomes.RAST.CDS.222 or Lelliottia_amnigena_S43_bc43__testmultiplegenomes.RAST.CDS.223) | -
R_rxn08995: NMN permease periplasm | NMN [extracellular space] <=> NMN [cytosol] | several | - | Lelliottia_amnigena_S43_bc43__testmultiplegenomes.RAST.CDS.6644 or Lelliottia_amnigena_S43_bc43__testmultiplegenomes.RAST.CDS.6645 or Lelliottia_amnigena_S43_bc43__testmultiplegenomes.RAST.CDS.6647 | -
R_rxn09182: 3 phenylpropionate transport via proton symport reversible periplasm | H+ [extracellular space] + Phenylpropanoate [extracellular space] <=> H+ [cytosol] + Phenylpropanoate [cytosol] | several | - | Lelliottia_amnigena_S43_bc43__testmultiplegenomes.RAST.CDS.2803 or Lelliottia_amnigena_S43_bc43__testmultiplegenomes.RAST.CDS.2802 | -
R_rxn09256: TRANS RXN 27cp | H+ [extracellular space] + Shikimate [extracellular space] <=> H+ [cytosol] + Shikimate [cytosol] | several | - | Lelliottia_amnigena_S43_bc43__testmultiplegenomes.RAST.CDS.965 or Lelliottia_amnigena_S43_bc43__testmultiplegenomes.RAST.CDS.966 | -
R_rxn09295: NADP transhydrogenase periplasm | 2 H+ [extracellular space] + NADH [cytosol] + NADP+ [cytosol] => 2 H+ [cytosol] + NAD+ [cytosol] + NADPH [cytosol] | several | 1.6.1.1 | (Lelliottia_amnigena_S43_bc43__testmultiplegenomes.RAST.CDS.7825 or Lelliottia_amnigena_S43_bc43__testmultiplegenomes.RAST.CDS.7823 or Lelliottia_amnigena_S43_bc43__testmultiplegenomes.RAST.CDS.7824) or Lelliottia_amnigena_S43_bc43__testmultiplegenomes.RAST.CDS.7826 or (Lelliottia_amnigena_S43_bc43__testmultiplegenomes.RAST.CDS.7825 or Lelliottia_amnigena_S43_bc43__testmultiplegenomes.RAST.CDS.7823 or Lelliottia_amnigena_S43_bc43__testmultiplegenomes.RAST.CDS.7824) or (Lelliottia_amnigena_S43_bc43__testmultiplegenomes.RAST.CDS.4912 or Lelliottia_amnigena_S43_bc43__testmultiplegenomes.RAST.CDS.4911) | -
R_rxn09690: TRANS RXNBWI 115637cemaizeexpCYS | L-Cysteine [extracellular space] + H+ [extracellular space] <=> H+ [cytosol] + L-Cysteine [cytosol] | several | - | unknown gene | -
R_rxn09693: Biotin uptake | Biotin [extracellular space] + H+ [extracellular space] <=> H+ [cytosol] + Biotin [cytosol] | several | - | unknown gene | -
R_rxn09696: S adenosylmethionine permease SAM3 | S-Adenosyl-L-methionine [extracellular space] + H+ [extracellular space] <=> H+ [cytosol] + S-Adenosyl-L-methionine [cytosol] | several | - | unknown gene | -
R_rxn10122: NADH dehydrogenase ubiquinone 8 35 protons | 4.5 H+ [cytosol] + NADH [cytosol] + Ubiquinone-8 [cytosol] => 3.5 H+ [extracellular space] + NAD+ [cytosol] + Ubiquinol-8 [cytosol] | several | 1.6.5.3 | Lelliottia_amnigena_S43_bc43__testmultiplegenomes.RAST.CDS.1348 and Lelliottia_amnigena_S43_bc43__testmultiplegenomes.RAST.CDS.1366 and Lelliottia_amnigena_S43_bc43__testmultiplegenomes.RAST.CDS.1352 and Lelliottia_amnigena_S43_bc43__testmultiplegenomes.RAST.CDS.1346 and (Lelliottia_amnigena_S43_bc43__testmultiplegenomes.RAST.CDS.1350 or Lelliottia_amnigena_S43_bc43__testmultiplegenomes.RAST.CDS.1351) and (Lelliottia_amnigena_S43_bc43__testmultiplegenomes.RAST.CDS.1361 or Lelliottia_amnigena_S43_bc43__testmultiplegenomes.RAST.CDS.1360) and (Lelliottia_amnigena_S43_bc43__testmultiplegenomes.RAST.CDS.1362 or Lelliottia_amnigena_S43_bc43__testmultiplegenomes.RAST.CDS.1363) and (Lelliottia_amnigena_S43_bc43__testmultiplegenomes.RAST.CDS.1362 or Lelliottia_amnigena_S43_bc43__testmultiplegenomes.RAST.CDS.1363) and Lelliottia_amnigena_S43_bc43__testmultiplegenomes.RAST.CDS.1353 and Lelliottia_amnigena_S43_bc43__testmultiplegenomes.RAST.CDS.1349 and (Lelliottia_amnigena_S43_bc43__testmultiplegenomes.RAST.CDS.1358 or Lelliottia_amnigena_S43_bc43__testmultiplegenomes.RAST.CDS.1357 or Lelliottia_amnigena_S43_bc43__testmultiplegenomes.RAST.CDS.1359) and (Lelliottia_amnigena_S43_bc43__testmultiplegenomes.RAST.CDS.1354 or Lelliottia_amnigena_S43_bc43__testmultiplegenomes.RAST.CDS.1355 or Lelliottia_amnigena_S43_bc43__testmultiplegenomes.RAST.CDS.1356) and (Lelliottia_amnigena_S43_bc43__testmultiplegenomes.RAST.CDS.1364 or Lelliottia_amnigena_S43_bc43__testmultiplegenomes.RAST.CDS.1365) and Lelliottia_amnigena_S43_bc43__testmultiplegenomes.RAST.CDS.1347 | -
R_rxn10155: L asparate transport via proton symport 3 H | L-Aspartate [extracellular space] + 3 H+ [extracellular space] => 3 H+ [cytosol] + L-Aspartate [cytosol] | several | - | (Lelliottia_amnigena_S43_bc43__testmultiplegenomes.RAST.CDS.659 or Lelliottia_amnigena_S43_bc43__testmultiplegenomes.RAST.CDS.661 or Lelliottia_amnigena_S43_bc43__testmultiplegenomes.RAST.CDS.658 or Lelliottia_amnigena_S43_bc43__testmultiplegenomes.RAST.CDS.660) or Lelliottia_amnigena_S43_bc43__testmultiplegenomes.RAST.CDS.100 | -
R_rxn10161: Octadecanoate transport via proton symport | H+ [extracellular space] + Octadecanoate (n-C18:0) [extracellular space] <=> H+ [cytosol] + Octadecanoate (n-C18:0) [cytosol] | several | - | Lelliottia_amnigena_S43_bc43__testmultiplegenomes.RAST.CDS.2564 or Lelliottia_amnigena_S43_bc43__testmultiplegenomes.RAST.CDS.2565 or Lelliottia_amnigena_S43_bc43__testmultiplegenomes.RAST.CDS.2563 or Lelliottia_amnigena_S43_bc43__testmultiplegenomes.RAST.CDS.1578 or Lelliottia_amnigena_S43_bc43__testmultiplegenomes.RAST.CDS.1577 | -
R_rxn10162: Hexadecanoate transport via proton symport | H+ [extracellular space] + Hexadecanoate (n-C16:0) [extracellular space] <=> H+ [cytosol] + Hexadecanoate (n-C16:0) [cytosol] | several | - | Lelliottia_amnigena_S43_bc43__testmultiplegenomes.RAST.CDS.1578 or Lelliottia_amnigena_S43_bc43__testmultiplegenomes.RAST.CDS.1577 or Lelliottia_amnigena_S43_bc43__testmultiplegenomes.RAST.CDS.2565 or Lelliottia_amnigena_S43_bc43__testmultiplegenomes.RAST.CDS.2563 or Lelliottia_amnigena_S43_bc43__testmultiplegenomes.RAST.CDS.2564 | -
R_rxn10163: Tetradecanoate transport via proton symport | H+ [extracellular space] + Tetradecanoate (n-C14:0) [extracellular space] <=> H+ [cytosol] + Tetradecanoate (n-C14:0) [cytosol] | several | - | Lelliottia_amnigena_S43_bc43__testmultiplegenomes.RAST.CDS.2564 or Lelliottia_amnigena_S43_bc43__testmultiplegenomes.RAST.CDS.2563 or Lelliottia_amnigena_S43_bc43__testmultiplegenomes.RAST.CDS.2565 or Lelliottia_amnigena_S43_bc43__testmultiplegenomes.RAST.CDS.1577 or Lelliottia_amnigena_S43_bc43__testmultiplegenomes.RAST.CDS.1578 | -
R_rxn10188: Fucose 1 phosphate transport via phosphate antiport | 2 Phosphate [cytosol] + L-Fucose 1-phosphate [extracellular space] <=> 2 Phosphate [extracellular space] + L-Fucose 1-phosphate [cytosol] | several | - | Lelliottia_amnigena_S43_bc43__testmultiplegenomes.RAST.CDS.5159 | -
R_rxn10344: Lead Pb plus 2 ABC transporter | ATP [cytosol] + H2O [cytosol] + Pb [cytosol] => H+ [cytosol] + ADP [cytosol] + Phosphate [cytosol] + Pb [extracellular space] | several | - | Lelliottia_amnigena_S43_bc43__testmultiplegenomes.RAST.CDS.4598 or Lelliottia_amnigena_S43_bc43__testmultiplegenomes.RAST.CDS.4600 or Lelliottia_amnigena_S43_bc43__testmultiplegenomes.RAST.CDS.4599 or Lelliottia_amnigena_S43_bc43__testmultiplegenomes.RAST.CDS.4597 or Lelliottia_amnigena_S43_bc43__testmultiplegenomes.RAST.CDS.4603 or Lelliottia_amnigena_S43_bc43__testmultiplegenomes.RAST.CDS.6254 or Lelliottia_amnigena_S43_bc43__testmultiplegenomes.RAST.CDS.4604 or Lelliottia_amnigena_S43_bc43__testmultiplegenomes.RAST.CDS.4602 or Lelliottia_amnigena_S43_bc43__testmultiplegenomes.RAST.CDS.6255 or Lelliottia_amnigena_S43_bc43__testmultiplegenomes.RAST.CDS.4601 or Lelliottia_amnigena_S43_bc43__testmultiplegenomes.RAST.CDS.4596 | -
R_rxn10415: L cystine transport via ABC system | ATP [cytosol] + H2O [cytosol] + L Cystine [extracellular space] <=> H+ [cytosol] + ADP [cytosol] + Phosphate [cytosol] + L Cystine [cytosol] | several | 3.A.1.3.- | Lelliottia_amnigena_S43_bc43__testmultiplegenomes.RAST.CDS.706 or Lelliottia_amnigena_S43_bc43__testmultiplegenomes.RAST.CDS.709 or (Lelliottia_amnigena_S43_bc43__testmultiplegenomes.RAST.CDS.705 or Lelliottia_amnigena_S43_bc43__testmultiplegenomes.RAST.CDS.704) | -
R_rxn10471: Methane Transport | Methane [extracellular space] <=> Methane [cytosol] | several | - | unknown gene | -
R_rxn10570: Methanol diffusion | Methanol [extracellular space] <=> Methanol [cytosol] | several | - | unknown gene | -
R_rxn11268: phosphate ABC transporter permease protein | H+ [cytosol] + Diphosphate [cytosol] => H+ [extracellular space] + Diphosphate [extracellular space] | several | - | Lelliottia_amnigena_S43_bc43__testmultiplegenomes.RAST.CDS.4641 or Lelliottia_amnigena_S43_bc43__testmultiplegenomes.RAST.CDS.4640 | -
R_rxn12666: Pyridoxal transport | Pyridoxal [extracellular space] <=> Pyridoxal [cytosol] | several | - | unknown gene | -
R_rxn12848: Gly Cys ABC transporters | ATP [cytosol] + H2O [cytosol] + glycys [extracellular space] => H+ [cytosol] + ADP [cytosol] + Phosphate [cytosol] + glycys [cytosol] | several | 3.A.1.5.- | (Lelliottia_amnigena_S43_bc43__testmultiplegenomes.RAST.CDS.2219 or Lelliottia_amnigena_S43_bc43__testmultiplegenomes.RAST.CDS.2221 or Lelliottia_amnigena_S43_bc43__testmultiplegenomes.RAST.CDS.2222 or Lelliottia_amnigena_S43_bc43__testmultiplegenomes.RAST.CDS.2220) or (Lelliottia_amnigena_S43_bc43__testmultiplegenomes.RAST.CDS.2216 or Lelliottia_amnigena_S43_bc43__testmultiplegenomes.RAST.CDS.2215 or Lelliottia_amnigena_S43_bc43__testmultiplegenomes.RAST.CDS.2217 or Lelliottia_amnigena_S43_bc43__testmultiplegenomes.RAST.CDS.2218) | -
R_rxn13892: phosphonate transporting ATPase | ATP [cytosol] + H2O [cytosol] + ppn [extracellular space] => H+ [cytosol] + ADP [cytosol] + Phosphate [cytosol] + ppn [cytosol] | several | 3.6.3.28, 7.3.2.2 | Lelliottia_amnigena_S43_bc43__testmultiplegenomes.RAST.CDS.129 or (Lelliottia_amnigena_S43_bc43__testmultiplegenomes.RAST.CDS.130 or Lelliottia_amnigena_S43_bc43__testmultiplegenomes.RAST.CDS.131) or Lelliottia_amnigena_S43_bc43__testmultiplegenomes.RAST.CDS.132 | -
R_rxn29120: Transport of 4 hydroxybenzoate | H+ [extracellular space] + 4-Hydroxybenzoate [cytosol] <=> H+ [cytosol] + 4-Hydroxybenzoate [extracellular space] | several | - | Lelliottia_amnigena_S43_bc43__testmultiplegenomes.RAST.CDS.4190 or Lelliottia_amnigena_S43_bc43__testmultiplegenomes.RAST.CDS.4189 | -
R_rxn05146: ATP phosphohydrolase polar amino acid importing | ATP [cytosol] + H2O [cytosol] + L-Glutamate [extracellular space] => H+ [cytosol] + ADP [cytosol] + Phosphate [cytosol] + L-Glutamate [cytosol] | several | 3.6.3.21 | Lelliottia_amnigena_S43_bc43__testmultiplegenomes.RAST.CDS.6524 or Lelliottia_amnigena_S43_bc43__testmultiplegenomes.RAST.CDS.6527 or (Lelliottia_amnigena_S43_bc43__testmultiplegenomes.RAST.CDS.6525 or Lelliottia_amnigena_S43_bc43__testmultiplegenomes.RAST.CDS.6526) or (Lelliottia_amnigena_S43_bc43__testmultiplegenomes.RAST.CDS.6528 or Lelliottia_amnigena_S43_bc43__testmultiplegenomes.RAST.CDS.6529) | -
R_rxn05297: TRANS RXNBWI 115637cemaizeexpGLT | H+ [cytosol] + L-Glutamate [cytosol] => L-Glutamate [extracellular space] + H+ [extracellular space] | several | - | Lelliottia_amnigena_S43_bc43__testmultiplegenomes.RAST.CDS.165 or Lelliottia_amnigena_S43_bc43__testmultiplegenomes.RAST.CDS.165 | -
R_rxn05298: Na plus glutamate symport | L-Glutamate [extracellular space] + Sodium [extracellular space] <=> L-Glutamate [cytosol] + Sodium [cytosol] | several | - | Lelliottia_amnigena_S43_bc43__testmultiplegenomes.RAST.CDS.4654 | -
R_rxn05151: ATP phosphohydrolase polar amino acid importing | ATP [cytosol] + H2O [cytosol] + L-Lysine [extracellular space] => H+ [cytosol] + ADP [cytosol] + Phosphate [cytosol] + L-Lysine [cytosol] | several | 3.6.3.21 | (Lelliottia_amnigena_S43_bc43__testmultiplegenomes.RAST.CDS.1421 or Lelliottia_amnigena_S43_bc43__testmultiplegenomes.RAST.CDS.1420 or Lelliottia_amnigena_S43_bc43__testmultiplegenomes.RAST.CDS.1422) or Lelliottia_amnigena_S43_bc43__testmultiplegenomes.RAST.CDS.1423 | -
R_rxn05305: L lysine transport out via proton antiport reversible | H+ [extracellular space] + L-Lysine [cytosol] => H+ [cytosol] + L-Lysine [extracellular space] | several | - | Lelliottia_amnigena_S43_bc43__testmultiplegenomes.RAST.CDS.106 | -
R_rxn08854: TRANS RXN 58cp | H+ [extracellular space] + L-Lysine [extracellular space] <=> H+ [cytosol] + L-Lysine [cytosol] | several | - | Lelliottia_amnigena_S43_bc43__testmultiplegenomes.RAST.CDS.1235 | -
R_rxn05161: nonpolar amino acid transporting ATPase | ATP [cytosol] + H2O [cytosol] + L-Leucine [extracellular space] => H+ [cytosol] + ADP [cytosol] + Phosphate [cytosol] + L-Leucine [cytosol] | several | 3.6.3.22 | (Lelliottia_amnigena_S43_bc43__testmultiplegenomes.RAST.CDS.4567 or Lelliottia_amnigena_S43_bc43__testmultiplegenomes.RAST.CDS.4568) or (Lelliottia_amnigena_S43_bc43__testmultiplegenomes.RAST.CDS.4565 or Lelliottia_amnigena_S43_bc43__testmultiplegenomes.RAST.CDS.4566) or (Lelliottia_amnigena_S43_bc43__testmultiplegenomes.RAST.CDS.4575 or Lelliottia_amnigena_S43_bc43__testmultiplegenomes.RAST.CDS.4574) or (Lelliottia_amnigena_S43_bc43__testmultiplegenomes.RAST.CDS.1600 or Lelliottia_amnigena_S43_bc43__testmultiplegenomes.RAST.CDS.1653 or Lelliottia_amnigena_S43_bc43__testmultiplegenomes.RAST.CDS.1634 or Lelliottia_amnigena_S43_bc43__testmultiplegenomes.RAST.CDS.1617 or Lelliottia_amnigena_S43_bc43__testmultiplegenomes.RAST.CDS.1633 or Lelliottia_amnigena_S43_bc43__testmultiplegenomes.RAST.CDS.1652 or Lelliottia_amnigena_S43_bc43__testmultiplegenomes.RAST.CDS.1651) or Lelliottia_amnigena_S43_bc43__testmultiplegenomes.RAST.CDS.4571 or (Lelliottia_amnigena_S43_bc43__testmultiplegenomes.RAST.CDS.4570 or Lelliottia_amnigena_S43_bc43__testmultiplegenomes.RAST.CDS.4569) or (Lelliottia_amnigena_S43_bc43__testmultiplegenomes.RAST.CDS.4564 or Lelliottia_amnigena_S43_bc43__testmultiplegenomes.RAST.CDS.4563) | -
R_rxn13339: L leucine transport in via proton antiport vacuolar | H+ [extracellular space] + L-Leucine [cytosol] <=> H+ [cytosol] + L-Leucine [extracellular space] | several | - | Lelliottia_amnigena_S43_bc43__testmultiplegenomes.RAST.CDS.96 | -
R_rxn05243: TRANS RXNBWI 115637cemaizeexpLEU | H+ [extracellular space] + L-Leucine [extracellular space] => H+ [cytosol] + L-Leucine [cytosol] | several | - | unknown gene | -
R_rxn05165: nonpolar amino acid transporting ATPase | ATP [cytosol] + H2O [cytosol] + L-Proline [extracellular space] => H+ [cytosol] + ADP [cytosol] + Phosphate [cytosol] + L-Proline [cytosol] | several | 3.6.3.22 | (Lelliottia_amnigena_S43_bc43__testmultiplegenomes.RAST.CDS.3097 or Lelliottia_amnigena_S43_bc43__testmultiplegenomes.RAST.CDS.3096) or (Lelliottia_amnigena_S43_bc43__testmultiplegenomes.RAST.CDS.3099 or Lelliottia_amnigena_S43_bc43__testmultiplegenomes.RAST.CDS.3098) or Lelliottia_amnigena_S43_bc43__testmultiplegenomes.RAST.CDS.3101 | -
R_rxn05221: Na plus Proline L symporter | Sodium [extracellular space] + L-Proline [extracellular space] <=> L-Proline [cytosol] + Sodium [cytosol] | several | - | Lelliottia_amnigena_S43_bc43__testmultiplegenomes.RAST.CDS.7184 or Lelliottia_amnigena_S43_bc43__testmultiplegenomes.RAST.CDS.7182 or Lelliottia_amnigena_S43_bc43__testmultiplegenomes.RAST.CDS.7181 | -
R_rxn05638: TRANS RXNBWI 115637cemaizeexpPRO | H+ [cytosol] + L-Proline [cytosol] => H+ [extracellular space] + L-Proline [extracellular space] | several | - | (Lelliottia_amnigena_S43_bc43__testmultiplegenomes.RAST.CDS.5556 or Lelliottia_amnigena_S43_bc43__testmultiplegenomes.RAST.CDS.119 or Lelliottia_amnigena_S43_bc43__testmultiplegenomes.RAST.CDS.120) or (Lelliottia_amnigena_S43_bc43__testmultiplegenomes.RAST.CDS.6061 or Lelliottia_amnigena_S43_bc43__testmultiplegenomes.RAST.CDS.6062) | -
R_rxn09193: L proline transport via diffusion extracellular to periplasm | L-Proline [cytosol] => L-Proline [extracellular space] | several | - | Lelliottia_amnigena_S43_bc43__testmultiplegenomes.RAST.CDS.120 or Lelliottia_amnigena_S43_bc43__testmultiplegenomes.RAST.CDS.119 or Lelliottia_amnigena_S43_bc43__testmultiplegenomes.RAST.CDS.5556 | -
R_rxn05166: RXNBWI 115367ce | ATP [cytosol] + H2O [cytosol] + Co2+ [extracellular space] => H+ [cytosol] + ADP [cytosol] + Phosphate [cytosol] + Co2+ [cytosol] | several | - | Lelliottia_amnigena_S43_bc43__testmultiplegenomes.RAST.CDS.3191 or Lelliottia_amnigena_S43_bc43__testmultiplegenomes.RAST.CDS.3192 or Lelliottia_amnigena_S43_bc43__testmultiplegenomes.RAST.CDS.3190 | -
R_rxn08241: cobalt Co plus 2 transport via diffusion extracellular to periplasm | Co2+ [cytosol] <=> Co2+ [extracellular space] | several | - | Lelliottia_amnigena_S43_bc43__testmultiplegenomes.RAST.CDS.4832 | -
R_rxn05168: nonpolar amino acid transporting ATPase | ATP [cytosol] + H2O [cytosol] + L-Valine [extracellular space] => H+ [cytosol] + ADP [cytosol] + Phosphate [cytosol] + L-Valine [cytosol] | several | 3.6.3.22 | (Lelliottia_amnigena_S43_bc43__testmultiplegenomes.RAST.CDS.4567 or Lelliottia_amnigena_S43_bc43__testmultiplegenomes.RAST.CDS.4568) or (Lelliottia_amnigena_S43_bc43__testmultiplegenomes.RAST.CDS.4566 or Lelliottia_amnigena_S43_bc43__testmultiplegenomes.RAST.CDS.4565) or (Lelliottia_amnigena_S43_bc43__testmultiplegenomes.RAST.CDS.4575 or Lelliottia_amnigena_S43_bc43__testmultiplegenomes.RAST.CDS.4574) or (Lelliottia_amnigena_S43_bc43__testmultiplegenomes.RAST.CDS.4570 or Lelliottia_amnigena_S43_bc43__testmultiplegenomes.RAST.CDS.4569) or (Lelliottia_amnigena_S43_bc43__testmultiplegenomes.RAST.CDS.1600 or Lelliottia_amnigena_S43_bc43__testmultiplegenomes.RAST.CDS.1653 or Lelliottia_amnigena_S43_bc43__testmultiplegenomes.RAST.CDS.1617 or Lelliottia_amnigena_S43_bc43__testmultiplegenomes.RAST.CDS.1634 or Lelliottia_amnigena_S43_bc43__testmultiplegenomes.RAST.CDS.1652 or Lelliottia_amnigena_S43_bc43__testmultiplegenomes.RAST.CDS.1633 or Lelliottia_amnigena_S43_bc43__testmultiplegenomes.RAST.CDS.1651) or (Lelliottia_amnigena_S43_bc43__testmultiplegenomes.RAST.CDS.4564 or Lelliottia_amnigena_S43_bc43__testmultiplegenomes.RAST.CDS.4563) | -
R_rxn44043: L valine proton antiport | H+ [extracellular space] + L-Valine [cytosol] <=> H+ [cytosol] + L-Valine [extracellular space] | several | - | Lelliottia_amnigena_S43_bc43__testmultiplegenomes.RAST.CDS.96 | -
R_rxn05669: TRANS RXNBWI 115637cemaizeexpVAL | H+ [extracellular space] + L-Valine [extracellular space] => H+ [cytosol] + L-Valine [cytosol] | several | - | unknown gene | -
R_rxn05175: spermidine transport via ABC system | ATP [cytosol] + H2O [cytosol] + Spermidine [extracellular space] => H+ [cytosol] + ADP [cytosol] + Phosphate [cytosol] + Spermidine [cytosol] | several | 3.6.3.31 | ((Lelliottia_amnigena_S43_bc43__testmultiplegenomes.RAST.CDS.6869 or Lelliottia_amnigena_S43_bc43__testmultiplegenomes.RAST.CDS.6868) and Lelliottia_amnigena_S43_bc43__testmultiplegenomes.RAST.CDS.6870 and Lelliottia_amnigena_S43_bc43__testmultiplegenomes.RAST.CDS.6871) or (Lelliottia_amnigena_S43_bc43__testmultiplegenomes.RAST.CDS.7367 or Lelliottia_amnigena_S43_bc43__testmultiplegenomes.RAST.CDS.7364 or Lelliottia_amnigena_S43_bc43__testmultiplegenomes.RAST.CDS.7365) or (Lelliottia_amnigena_S43_bc43__testmultiplegenomes.RAST.CDS.7362 or Lelliottia_amnigena_S43_bc43__testmultiplegenomes.RAST.CDS.7361 or Lelliottia_amnigena_S43_bc43__testmultiplegenomes.RAST.CDS.7363) or Lelliottia_amnigena_S43_bc43__testmultiplegenomes.RAST.CDS.7371 or (Lelliottia_amnigena_S43_bc43__testmultiplegenomes.RAST.CDS.7368 or Lelliottia_amnigena_S43_bc43__testmultiplegenomes.RAST.CDS.7370) | -
R_rxn05652: spermidine transport in via proton antiport | H+ [extracellular space] + Spermidine [cytosol] <=> H+ [cytosol] + Spermidine [extracellular space] | several | - | (Lelliottia_amnigena_S43_bc43__testmultiplegenomes.RAST.CDS.8060 or Lelliottia_amnigena_S43_bc43__testmultiplegenomes.RAST.CDS.8059) or Lelliottia_amnigena_S43_bc43__testmultiplegenomes.RAST.CDS.8061 | -
R_rxn05179: nonpolar amino acid transporting ATPase | ATP [cytosol] + H2O [cytosol] + L-Isoleucine [extracellular space] => H+ [cytosol] + ADP [cytosol] + Phosphate [cytosol] + L-Isoleucine [cytosol] | several | 3.6.3.22 | (Lelliottia_amnigena_S43_bc43__testmultiplegenomes.RAST.CDS.4567 or Lelliottia_amnigena_S43_bc43__testmultiplegenomes.RAST.CDS.4568) or (Lelliottia_amnigena_S43_bc43__testmultiplegenomes.RAST.CDS.4565 or Lelliottia_amnigena_S43_bc43__testmultiplegenomes.RAST.CDS.4566) or (Lelliottia_amnigena_S43_bc43__testmultiplegenomes.RAST.CDS.4574 or Lelliottia_amnigena_S43_bc43__testmultiplegenomes.RAST.CDS.4575) or (Lelliottia_amnigena_S43_bc43__testmultiplegenomes.RAST.CDS.4570 or Lelliottia_amnigena_S43_bc43__testmultiplegenomes.RAST.CDS.4569) or (Lelliottia_amnigena_S43_bc43__testmultiplegenomes.RAST.CDS.1651 or Lelliottia_amnigena_S43_bc43__testmultiplegenomes.RAST.CDS.1617 or Lelliottia_amnigena_S43_bc43__testmultiplegenomes.RAST.CDS.1653 or Lelliottia_amnigena_S43_bc43__testmultiplegenomes.RAST.CDS.1652 or Lelliottia_amnigena_S43_bc43__testmultiplegenomes.RAST.CDS.1634 or Lelliottia_amnigena_S43_bc43__testmultiplegenomes.RAST.CDS.1633 or Lelliottia_amnigena_S43_bc43__testmultiplegenomes.RAST.CDS.1600) or (Lelliottia_amnigena_S43_bc43__testmultiplegenomes.RAST.CDS.4563 or Lelliottia_amnigena_S43_bc43__testmultiplegenomes.RAST.CDS.4564) | -
R_rxn13321: L isoleucine transport in via proton antiport vacuolar | H+ [extracellular space] + L-Isoleucine [cytosol] <=> H+ [cytosol] + L-Isoleucine [extracellular space] | several | - | Lelliottia_amnigena_S43_bc43__testmultiplegenomes.RAST.CDS.96 | -
R_rxn05244: TRANS RXNBWI 115637cemaizeexpILE | H+ [extracellular space] + L-Isoleucine [extracellular space] => H+ [cytosol] + L-Isoleucine [cytosol] | several | - | unknown gene | -
R_rxn05219: nonpolar amino acid transporting ATPase | ATP [cytosol] + H2O [cytosol] + L-Methionine [extracellular space] => H+ [cytosol] + ADP [cytosol] + Phosphate [cytosol] + L-Methionine [cytosol] | several | 3.6.3.22 | ((Lelliottia_amnigena_S43_bc43__testmultiplegenomes.RAST.CDS.5918 or Lelliottia_amnigena_S43_bc43__testmultiplegenomes.RAST.CDS.7676 or Lelliottia_amnigena_S43_bc43__testmultiplegenomes.RAST.CDS.5917 or Lelliottia_amnigena_S43_bc43__testmultiplegenomes.RAST.CDS.6270) and (Lelliottia_amnigena_S43_bc43__testmultiplegenomes.RAST.CDS.6272 or Lelliottia_amnigena_S43_bc43__testmultiplegenomes.RAST.CDS.7674 or Lelliottia_amnigena_S43_bc43__testmultiplegenomes.RAST.CDS.7675 or Lelliottia_amnigena_S43_bc43__testmultiplegenomes.RAST.CDS.5920)) or (Lelliottia_amnigena_S43_bc43__testmultiplegenomes.RAST.CDS.6271 or Lelliottia_amnigena_S43_bc43__testmultiplegenomes.RAST.CDS.5921 or Lelliottia_amnigena_S43_bc43__testmultiplegenomes.RAST.CDS.7672 or Lelliottia_amnigena_S43_bc43__testmultiplegenomes.RAST.CDS.7673 or Lelliottia_amnigena_S43_bc43__testmultiplegenomes.RAST.CDS.5924 or Lelliottia_amnigena_S43_bc43__testmultiplegenomes.RAST.CDS.5923) | -
R_rxn05615: L methionine transport out via proton antiport | H+ [extracellular space] + L-Methionine [cytosol] <=> H+ [cytosol] + L-Methionine [extracellular space] | several | - | Lelliottia_amnigena_S43_bc43__testmultiplegenomes.RAST.CDS.96 | -
R_rxn09672: TRANS RXNBWI 115637cemaizeexpMET | H+ [extracellular space] + L-Methionine [extracellular space] => H+ [cytosol] + L-Methionine [cytosol] | several | - | unknown gene | -
R_rxn05308: Pantothenate reversible transport via proton symport | H+ [cytosol] + pnto_R [cytosol] => H+ [extracellular space] + pnto_R [extracellular space] | several | - | unknown gene | -
R_rxn09165: TRANS RXN 117cp | Sodium [extracellular space] + pnto_R [extracellular space] <=> pnto_R [cytosol] + Sodium [cytosol] | several | - | Lelliottia_amnigena_S43_bc43__testmultiplegenomes.RAST.CDS.4217 or Lelliottia_amnigena_S43_bc43__testmultiplegenomes.RAST.CDS.4216 or Lelliottia_amnigena_S43_bc43__testmultiplegenomes.RAST.CDS.4215 | -
R_rxn05528: Copper transporting ATPase | ATP [cytosol] + H2O [cytosol] + Copper [cytosol] => H+ [cytosol] + ADP [cytosol] + Phosphate [cytosol] + Copper [extracellular space] | several | 3.6.3.-, 3.6.3.4, 3.A.3.-.- | Lelliottia_amnigena_S43_bc43__testmultiplegenomes.RAST.CDS.4598 or Lelliottia_amnigena_S43_bc43__testmultiplegenomes.RAST.CDS.4599 or Lelliottia_amnigena_S43_bc43__testmultiplegenomes.RAST.CDS.4600 or Lelliottia_amnigena_S43_bc43__testmultiplegenomes.RAST.CDS.4597 or Lelliottia_amnigena_S43_bc43__testmultiplegenomes.RAST.CDS.4603 or Lelliottia_amnigena_S43_bc43__testmultiplegenomes.RAST.CDS.6254 or Lelliottia_amnigena_S43_bc43__testmultiplegenomes.RAST.CDS.4604 or Lelliottia_amnigena_S43_bc43__testmultiplegenomes.RAST.CDS.4602 or Lelliottia_amnigena_S43_bc43__testmultiplegenomes.RAST.CDS.6255 or Lelliottia_amnigena_S43_bc43__testmultiplegenomes.RAST.CDS.4601 or Lelliottia_amnigena_S43_bc43__testmultiplegenomes.RAST.CDS.4596 | -
R_rxn10481: Copper transport via ABC system | ATP [cytosol] + H2O [cytosol] + Copper [extracellular space] => H+ [cytosol] + ADP [cytosol] + Phosphate [cytosol] + Copper [cytosol] | several | - | Lelliottia_amnigena_S43_bc43__testmultiplegenomes.RAST.CDS.4597 or Lelliottia_amnigena_S43_bc43__testmultiplegenomes.RAST.CDS.4599 or Lelliottia_amnigena_S43_bc43__testmultiplegenomes.RAST.CDS.4598 or Lelliottia_amnigena_S43_bc43__testmultiplegenomes.RAST.CDS.4600 or Lelliottia_amnigena_S43_bc43__testmultiplegenomes.RAST.CDS.6254 or Lelliottia_amnigena_S43_bc43__testmultiplegenomes.RAST.CDS.4603 or Lelliottia_amnigena_S43_bc43__testmultiplegenomes.RAST.CDS.4604 or Lelliottia_amnigena_S43_bc43__testmultiplegenomes.RAST.CDS.6255 or Lelliottia_amnigena_S43_bc43__testmultiplegenomes.RAST.CDS.4602 or Lelliottia_amnigena_S43_bc43__testmultiplegenomes.RAST.CDS.4596 or Lelliottia_amnigena_S43_bc43__testmultiplegenomes.RAST.CDS.4601 | -
R_rxn05616: TRANS RXN 141ce | Magnesium [cytosol] <=> Magnesium [extracellular space] | several | 1.A.35.-.- | Lelliottia_amnigena_S43_bc43__testmultiplegenomes.RAST.CDS.4832 | -
R_rxn08924: Mg2 plus importing ATPase | ATP [cytosol] + H2O [cytosol] + Magnesium [extracellular space] => H+ [cytosol] + ADP [cytosol] + Phosphate [cytosol] + Magnesium [cytosol] | several | 3.6.3.2, 7.2.2.m | unknown gene | -
R_rxn05654: Transport of succinate extracellular | H+ [extracellular space] + Succinate [extracellular space] <=> H+ [cytosol] + Succinate [cytosol] | several | 2.A.56.-.- | (Lelliottia_amnigena_S43_bc43__testmultiplegenomes.RAST.CDS.4688 or Lelliottia_amnigena_S43_bc43__testmultiplegenomes.RAST.CDS.4687) or Lelliottia_amnigena_S43_bc43__testmultiplegenomes.RAST.CDS.5561 or (Lelliottia_amnigena_S43_bc43__testmultiplegenomes.RAST.CDS.660 or Lelliottia_amnigena_S43_bc43__testmultiplegenomes.RAST.CDS.661 or Lelliottia_amnigena_S43_bc43__testmultiplegenomes.RAST.CDS.658 or Lelliottia_amnigena_S43_bc43__testmultiplegenomes.RAST.CDS.659) or (Lelliottia_amnigena_S43_bc43__testmultiplegenomes.RAST.CDS.4609 or Lelliottia_amnigena_S43_bc43__testmultiplegenomes.RAST.CDS.4610) or Lelliottia_amnigena_S43_bc43__testmultiplegenomes.RAST.CDS.100 | -
R_rxn08216: TRANS RXN0 201cp | Citrate [extracellular space] + Succinate [cytosol] <=> Succinate [extracellular space] + Citrate [cytosol] | several | - | Lelliottia_amnigena_S43_bc43__testmultiplegenomes.RAST.CDS.814 or Lelliottia_amnigena_S43_bc43__testmultiplegenomes.RAST.CDS.813 or Lelliottia_amnigena_S43_bc43__testmultiplegenomes.RAST.CDS.812 | -
R_rxn10157: Succintate transport via proton symport 3 H | 3 H+ [extracellular space] + Succinate [extracellular space] => 3 H+ [cytosol] + Succinate [cytosol] | several | - | (Lelliottia_amnigena_S43_bc43__testmultiplegenomes.RAST.CDS.660 or Lelliottia_amnigena_S43_bc43__testmultiplegenomes.RAST.CDS.658 or Lelliottia_amnigena_S43_bc43__testmultiplegenomes.RAST.CDS.661 or Lelliottia_amnigena_S43_bc43__testmultiplegenomes.RAST.CDS.659) or Lelliottia_amnigena_S43_bc43__testmultiplegenomes.RAST.CDS.100 | -